Organism: Lophiostoma macrostomum CBS 122681. Proteins placed by automatic annotation (unreviewed entries).

Member: molybdopterin synthase (EC 2.8.1.12). Genes: cnxH (K491DRAFT_82733, A0A6A6SVJ7)
  2 [molybdopterin-synthase sulfur-carrier protein]-C-terminal-Gly-aminoethanethioate + cyclic pyranopterin phosphate + H2O = molybdopterin + 2 [molybdopterin-synthase sulfur-carrier protein]-C-terminal Gly-Gly + 2 H(+) [RHEA:26333]
Member: molybdopterin molybdotransferase (EC 2.10.1.1); molybdopterin adenylyltransferase (EC 2.7.7.75). Genes: K491DRAFT_766269 (A0A6A6TJS4)
  adenylyl-molybdopterin + molybdate = Mo-molybdopterin + AMP + H(+) [RHEA:35047]
  molybdopterin + ATP + H(+) = adenylyl-molybdopterin + diphosphate [RHEA:31331]
Member: molybdopterin-synthase adenylyltransferase (EC 2.7.7.80); molybdopterin synthase sulfurtransferase (EC 2.8.1.11). Genes: uba4 (K491DRAFT_709779, A0A6A6TQT0)
  [molybdopterin-synthase sulfur-carrier protein]-C-terminal Gly-Gly + ATP + H(+) = [molybdopterin-synthase sulfur-carrier protein]-C-terminal Gly-Gly-AMP + diphosphate [RHEA:43616]
  [molybdopterin-synthase sulfur-carrier protein]-C-terminal Gly-Gly-AMP + S-sulfanyl-L-cysteinyl-[cysteine desulfurase] + AH2 = [molybdopterin-synthase sulfur-carrier protein]-C-terminal-Gly-aminoethanethioate + L-cysteinyl-[cysteine desulfurase] + A + AMP + 2 H(+) [RHEA:48612]
Member: GTP 3',8-cyclase (EC 4.1.99.22). Genes: K491DRAFT_610063 (A0A6A6SPN7)
  GTP + AH2 + S-adenosyl-L-methionine = (8S)-3',8-cyclo-7,8-dihydroguanosine 5'-triphosphate + 5'-deoxyadenosine + L-methionine + A + H(+) [RHEA:49576]
Member: cyclic pyranopterin monophosphate synthase (EC 4.6.1.17). Genes: K491DRAFT_551090 (A0A6A6SPN6)
  (8S)-3',8-cyclo-7,8-dihydroguanosine 5'-triphosphate = cyclic pyranopterin phosphate + diphosphate [RHEA:49580]
Other members. Genes: cnxG (K491DRAFT_586176, A0A6A6TPP7)

Pathway: molybdopterin biosynthesis (cofactor biosynthesis) in Lophiostoma macrostomum CBS 122681.
